Pathway: Integrated stress response (ISR) signaling pathway - Bisgaardia hudsonensis
KEGG pathway bhud04156
Organism: Bisgaardia hudsonensis (Prokaryotes > Bacteria > other Gammaproteobacteria > Bisgaardia)
Derived from the reference map by orthology, which does not show that the pathway is active here.
Class: Cellular Processes > Cell growth and death

Genes:
  A6A11_01540: molecular chaperone HtpG [K04079]
  A6A11_02595: tRNA-Met [K14230]
  A6A11_04820: tRNA-Met [K14230]
  A6A11_07370: tRNA-Met [K14230]
  A6A11_08975: tRNA-Met [K14230]
  A6A11_06095: molecular chaperone DnaK [K04043]
  A6A11_01010: chaperonin GroL [K04077; EC 5.6.1.7]
